Asparagine biosynthesis in Serinicoccus hydrothermalis JLT9

Genome GCF_001685415.1 (Actinomycetota); 1 of 2 orthologous groups present.

- AsnB, Asparagine synthetase B (glutamine-hydrolyzing) (COG0367; EC 6.3.5.4): SGUI_RS09645 (WP_066639327.1, 887 aa)
  L-aspartate + L-glutamine + ATP + H2O = L-asparagine + L-glutamate + AMP + diphosphate + H(+)
Not found in this genome: AsnA (COG2502)
